Glycine biosynthesis in Corticibacter populi

Class: Amino-acid biosynthesis. Proteins placed by automatic annotation (unreviewed entries).

Sub-pathway: glycine from L-serine
Step 1 of 1: glycine hydroxymethyltransferase (EC 2.1.2.1). Genes: glyA (D8I35_07050, A0A3M6R0Q6)
  (6R)-5,10-methylene-5,6,7,8-tetrahydrofolate + glycine + H2O = (6S)-5,6,7,8-tetrahydrofolate + L-serine [RHEA:15481]
